Organism: Oryza alta
Source: MapMan bin assignment (PLAZA 5.0)

PH-sensor protein (2):
GWHGAZTO006176 GWHGAZTO046229

Xanthophyll cycle (4):
GWHGAZTO029155, GWHGAZTO029813, GWHGAZTO078836, GWHGAZTO079503

Regulatory protein (8):
GWHGAZTO026121, GWHGAZTO046480, GWHGAZTO046483, GWHGAZTO046484, GWHGAZTO046485, GWHGAZTO076065, GWHGAZTO093384, GWHGAZTO093385

Regulatory protein (2):
GWHGAZTO047218, GWHGAZTO093936

MapMan bin: Photosynthesis > photophosphorylation > photosystem II > photosynthetic acclimation > non-photochemical quenching (NPQ) > qE/qZ-type quenching
Identifier: 1.1.1.5.3.1
Parent bin: Photosynthesis > photophosphorylation > photosystem II > photosynthetic acclimation > non-photochemical quenching (NPQ)
Child terms with annotated genes: Photosynthesis > photophosphorylation > photosystem II > photosynthetic acclimation > non-photochemical quenching (NPQ) > qE/qZ-type quenching > pH-sensor protein (PsbS) (2); Photosynthesis > photophosphorylation > photosystem II > photosynthetic acclimation > non-photochemical quenching (NPQ) > qE/qZ-type quenching > xanthophyll cycle (4); Photosynthesis > photophosphorylation > photosystem II > photosynthetic acclimation > non-photochemical quenching (NPQ) > qE/qZ-type quenching > regulatory protein (FLAP1) (8); Photosynthesis > photophosphorylation > photosystem II > photosynthetic acclimation > non-photochemical quenching (NPQ) > qE/qZ-type quenching > regulatory protein (DLDG1) (2)
